MapMan bin: Cytoskeleton organisation > microfilament network > actin polymerisation > Arp2/3 actin polymerization initiation complex > component ArpC2
Species: Beta vulgaris
Database: MapMan bin assignment (PLAZA 5.0)
Identifier: 20.2.2.1.4
Parent bin: Cytoskeleton organisation > microfilament network > actin polymerisation > Arp2/3 actin polymerization initiation complex

Genes assigned to this bin (2):
- EL10Ac3g04954
- EL10Ac6g13754
